Purine metabolism in Pseudogracilibacillus sp.
Subsystem of Pseudogracilibacillus_sp__MAG_01__testmultiplegenomes_RAST_fbamodel_SEED_model (TheMEMOLab/SalmonMicrobialGenomeAtlas_SMGA), a genome-scale metabolic model of Pseudogracilibacillus sp.. It holds 48 reactions and 32 genes.
The model file names no subsystems; reactions are grouped by the subsystem or pathway that their identifiers have in BiGG, VMH, KEGG or MetaCyc, so a group may be only a fragment of its pathway.

1. ATP:AMP phosphotransferase (rxn00097_c0), EC 2.7.4.3
   ATP + AMP + H+ <-> 2 ADP  (cytosol_0)
   Genes: Pseudogracilibacillus_sp._MAG_01__testmultiplegenomes.RAST.CDS.511

2. ATP:sulfate adenylyltransferase (rxn00379_c0), EC 2.7.7.4
   ATP + Sulfate <-> PPi + APS  (cytosol_0)
   Genes: Pseudogracilibacillus_sp._MAG_01__testmultiplegenomes.RAST.CDS.1691 or Pseudogracilibacillus_sp._MAG_01__testmultiplegenomes.RAST.CDS.475

3. N6 1 2 dicarboxyethylAMP AMP lyase fumarate forming (rxn00800_c0), EC 4.3.2.2
   Adenylosuccinate <-> AMP + Fumarate  (cytosol_0)
   Genes: Pseudogracilibacillus_sp._MAG_01__testmultiplegenomes.RAST.CDS.1372 or Pseudogracilibacillus_sp._MAG_01__testmultiplegenomes.RAST.CDS.1372

4. 1 5 Phosphoribosyl 5 amino 4 N succinocarboxamide imidazole AMP lyase (rxn03136_c0), EC 4.3.2.2
   SAICAR <-> H+ + Fumarate + AICAR  (cytosol_0)
   Genes: Pseudogracilibacillus_sp._MAG_01__testmultiplegenomes.RAST.CDS.1372

5. 1 5 Phosphoribosyl 5 amino 4 imidazolecarboxamide pyrophosphate phosphoribosyltransferase (rxn03039_c0), EC 2.4.2.7
   PPi + H+ + AICAR <-> PRPP + 5-Amino-4-imidazolecarboxyamide  (cytosol_0)
   Genes: Pseudogracilibacillus_sp._MAG_01__testmultiplegenomes.RAST.CDS.96

6. IMP diphosphate phospho D ribosyltransferase (rxn00836_c0), EC 2.4.2.8
   PRPP + HYXN -> PPi + H+ + IMP  (cytosol_0)
   Genes: Pseudogracilibacillus_sp._MAG_01__testmultiplegenomes.RAST.CDS.1567

7. Inosine 5'-monophosphate phosphohydrolase (rxn00831_c0), EC 3.1.3.5, 3.1.3.99
   H2O + IMP -> Phosphate + Inosine  (cytosol_0)
   Genes: Pseudogracilibacillus_sp._MAG_01__testmultiplegenomes.RAST.CDS.1634

8. IMP 1,2-hydrolase (decyclizing) (rxn00832_c0), EC 2.1.2.3, 3.5.4.10
   H2O + IMP <-> FAICAR  (cytosol_0)
   Genes: Pseudogracilibacillus_sp._MAG_01__testmultiplegenomes.RAST.CDS.402

9. 10 Formyltetrahydrofolate 5 phosphoribosyl 5 amino 4 imidazolecarboxamide formyltransferase (rxn03137_c0), EC 2.1.2.3
   10-Formyltetrahydrofolate + AICAR <-> Tetrahydrofolate + FAICAR  (cytosol_0)
   Genes: Pseudogracilibacillus_sp._MAG_01__testmultiplegenomes.RAST.CDS.402

10. IMP:NAD+ oxidoreductase (rxn00834_c0), EC 1.1.1.205
   H2O + NAD + IMP <-> NADH + H+ + XMP  (cytosol_0)
   Genes: Pseudogracilibacillus_sp._MAG_01__testmultiplegenomes.RAST.CDS.65

11. Xanthosine-5'-phosphate:L-glutamine amido-ligase (AMP-forming) (rxn00917_c0), EC 6.3.5.2
   H2O + ATP + L-Glutamine + XMP -> PPi + AMP + L-Glutamate + 3 H+ + GMP  (cytosol_0)
   Genes: (Pseudogracilibacillus_sp._MAG_01__testmultiplegenomes.RAST.CDS.558 or Pseudogracilibacillus_sp._MAG_01__testmultiplegenomes.RAST.CDS.900) or (Pseudogracilibacillus_sp._MAG_01__testmultiplegenomes.RAST.CDS.558 or Pseudogracilibacillus_sp._MAG_01__testmultiplegenomes.RAST.CDS.900)

12. Guanosine 5'-monophosphate phosphohydrolase (rxn00913_c0), EC 3.1.3.5
   H2O + GMP -> Phosphate + Guanosine  (cytosol_0)
   Genes: Pseudogracilibacillus_sp._MAG_01__testmultiplegenomes.RAST.CDS.1634

13. Xanthosine 5'-phosphate phosphohydrolase (rxn01961_c0), EC 3.1.3.5
   H2O + XMP -> Phosphate + Xanthosine  (cytosol_0)
   Genes: Pseudogracilibacillus_sp._MAG_01__testmultiplegenomes.RAST.CDS.1634

14. AMP diphosphate phospho D ribosyltransferase (rxn00139_c0), EC 2.4.2.7, 2.4.2.8
   PRPP + Adenine -> PPi + AMP + H+  (cytosol_0)
   Genes: Pseudogracilibacillus_sp._MAG_01__testmultiplegenomes.RAST.CDS.96

15. 5 phosphoribosylamine diphosphate phospho alpha D ribosyltransferase glutamate amidating (rxn00790_c0), EC 2.4.2.14
   H2O + L-Glutamine + PRPP -> PPi + L-Glutamate + H+ + 5-Phosphoribosylamine  (cytosol_0)
   Genes: Pseudogracilibacillus_sp._MAG_01__testmultiplegenomes.RAST.CDS.1374

16. 5-Phospho-D-ribosylamine:glycine ligase (ADP-forming) (rxn02895_c0), EC 6.3.4.13
   ATP + Glycine + 5-Phosphoribosylamine -> ADP + Phosphate + H+ + GAR  (cytosol_0)
   Genes: Pseudogracilibacillus_sp._MAG_01__testmultiplegenomes.RAST.CDS.401

17. GMP diphosphate 5 phospho alpha D ribosyltransferase (rxn00915_c0), EC 2.4.2.22, 2.4.2.7, 2.4.2.8
   PRPP + Guanine -> PPi + H+ + GMP  (cytosol_0)
   Genes: Pseudogracilibacillus_sp._MAG_01__testmultiplegenomes.RAST.CDS.1567

18. XTP pyrophosphohydrolase (rxn01962_c0), EC 3.6.1.-, 3.6.1.19, 3.6.1.66
   H2O + XTP -> PPi + 2 H+ + XMP  (cytosol_0)
   Genes: Pseudogracilibacillus_sp._MAG_01__testmultiplegenomes.RAST.CDS.1378

19. guanosine 3 5 bisdiphosphate 3 diphosphohydrolase (rxn00242_c0), EC 3.1.7.2
   H2O + Guanosine 3',5'-bis(diphosphate) -> PPi + GDP  (cytosol_0)
   Genes: Pseudogracilibacillus_sp._MAG_01__testmultiplegenomes.RAST.CDS.97 or Pseudogracilibacillus_sp._MAG_01__testmultiplegenomes.RAST.CDS.1261

20. Adenine aminohydrolase (rxn00926_c0), EC 3.5.4.2
   H2O + H+ + Adenine -> NH3 + HYXN  (cytosol_0)
   Genes: Pseudogracilibacillus_sp._MAG_01__testmultiplegenomes.RAST.CDS.203

21. rxn04457 (rxn04457_c0)
   5-Hydroxy-2-oxo-4-ureido-2,5-dihydro-1H-imidazole-5-carboxylate -> CO2 + (R)-Allantoin  (cytosol_0)
   Genes: unknown gene

22. ATP GDP phosphotransferase (rxn00237_c0), EC 2.7.4.6
   ATP + GDP <-> ADP + GTP  (cytosol_0)
   Genes: Pseudogracilibacillus_sp._MAG_01__testmultiplegenomes.RAST.CDS.399

23. Adenosine 5'-monophosphate phosphohydrolase (rxn00132_c0), EC 3.1.3.5
   H2O + AMP -> Phosphate + Adenosine  (cytosol_0)
   Genes: Pseudogracilibacillus_sp._MAG_01__testmultiplegenomes.RAST.CDS.1634

24. ADPribose ribophosphohydrolase (rxn00775_c0), EC 3.6.1.-, 3.6.1.13, 3.6.1.21
   H2O + ADPribose -> AMP + 2 H+ + ribose-5-phosphate  (cytosol_0)
   Genes: Pseudogracilibacillus_sp._MAG_01__testmultiplegenomes.RAST.CDS.1302

25. GTP pyruvate 2 O phosphotransferase (rxn00304_c0), EC 2.7.1.40
   Pyruvate + GTP -> GDP + Phosphoenolpyruvate + H+  (cytosol_0)
   Genes: Pseudogracilibacillus_sp._MAG_01__testmultiplegenomes.RAST.CDS.918

26. dGTP pyruvate 2 O phosphotransferase (rxn01354_c0), EC 2.7.1.40
   Pyruvate + dGTP <-> Phosphoenolpyruvate + H+ + dGDP  (cytosol_0)
   Genes: Pseudogracilibacillus_sp._MAG_01__testmultiplegenomes.RAST.CDS.918

27. dATP pyruvate 2 O phosphotransferase (rxn00840_c0), EC 2.7.1.40
   Pyruvate + dATP <-> Phosphoenolpyruvate + H+ + dADP  (cytosol_0)
   Genes: Pseudogracilibacillus_sp._MAG_01__testmultiplegenomes.RAST.CDS.918

28. ATP dAMP phosphotransferase (rxn01127_c0), EC 2.7.4.11, 2.7.4.3
   ATP + H+ + dAMP <-> ADP + dADP  (cytosol_0)
   Genes: Pseudogracilibacillus_sp._MAG_01__testmultiplegenomes.RAST.CDS.511

29. ATP dADP phosphotransferase (rxn00839_c0), EC 2.7.4.6
   ATP + dADP <-> ADP + dATP  (cytosol_0)
   Genes: Pseudogracilibacillus_sp._MAG_01__testmultiplegenomes.RAST.CDS.399

30. ATP dGDP phosphotransferase (rxn01353_c0), EC 2.7.4.6
   ATP + dGDP <-> ADP + dGTP  (cytosol_0)
   Genes: Pseudogracilibacillus_sp._MAG_01__testmultiplegenomes.RAST.CDS.399

31. 2 Deoxyguanosine 5 triphosphate diphosphohydrolase (rxn01351_c0), EC 3.6.1.-, 3.6.1.19
   H2O + dGTP -> PPi + 2 H+ + dGMP  (cytosol_0)
   Genes: Pseudogracilibacillus_sp._MAG_01__testmultiplegenomes.RAST.CDS.1406 or Pseudogracilibacillus_sp._MAG_01__testmultiplegenomes.RAST.CDS.406

32. 2'-Deoxyguanosine 5'-monophosphate phosphohydrolase (rxn01445_c0), EC 3.1.3.5
   H2O + dGMP -> Phosphate + Deoxyguanosine  (cytosol_0)
   Genes: Pseudogracilibacillus_sp._MAG_01__testmultiplegenomes.RAST.CDS.1634

33. ATP GTP 3 diphosphotransferase (rxn00303_c0), EC 2.7.6.5
   ATP + GTP -> AMP + 2 H+ + Guanosine 5'-triphosphate,3'-diphosphate  (cytosol_0)
   Genes: Pseudogracilibacillus_sp._MAG_01__testmultiplegenomes.RAST.CDS.97 or Pseudogracilibacillus_sp._MAG_01__testmultiplegenomes.RAST.CDS.1261

34. 5 Phosphoribosylformylglycinamide L glutamine amido ligase ADP forming (rxn03084_c0), EC 6.3.5.3
   H2O + ATP + L-Glutamine + N-Formyl-GAR -> ADP + Phosphate + L-Glutamate + H+ + 5'-Phosphoribosylformylglycinamidine  (cytosol_0)
   Genes: Pseudogracilibacillus_sp._MAG_01__testmultiplegenomes.RAST.CDS.1373

35. 2 Formamido N1 5 phosphoribosylacetamidine cyclo ligase ADP forming (rxn02937_c0), EC 6.3.3.1
   ATP + 5'-Phosphoribosylformylglycinamidine -> ADP + Phosphate + H+ + AIR  (cytosol_0)
   Genes: Pseudogracilibacillus_sp._MAG_01__testmultiplegenomes.RAST.CDS.1375

36. 5 amino 1 5 phospho D ribosylimidazole carbon dioxide ligase ADP forming (rxn05114_c0), EC 6.3.4.18
   ATP + H2CO3 + AIR -> ADP + Phosphate + H+ + 5-phosphoribosyl-5-carboxyaminoimidazole  (cytosol_0)
   Genes: Pseudogracilibacillus_sp._MAG_01__testmultiplegenomes.RAST.CDS.1371

37. 5-carboxyamino-1-(5-phospho-D-ribosyl)imidazole carboxymutase (rxn05115_c0), EC 5.4.99.18
   5-phosphoribosyl-5-carboxyaminoimidazole <-> 5'-Phosphoribosyl-4-carboxy-5-aminoimidazole  (cytosol_0)
   Genes: Pseudogracilibacillus_sp._MAG_01__testmultiplegenomes.RAST.CDS.1370

38. 1 5 Phosphoribosyl 5 amino 4 carboxyimidazole L aspartate ligase ADP forming (rxn03147_c0), EC 6.3.2.6
   ATP + L-Aspartate + 5'-Phosphoribosyl-4-carboxy-5-aminoimidazole -> ADP + Phosphate + H+ + SAICAR  (cytosol_0)
   Genes: Pseudogracilibacillus_sp._MAG_01__testmultiplegenomes.RAST.CDS.1199

39. 2'-Deoxyadenosine 5'-monophosphate phosphohydrolase (rxn01507_c0), EC 3.1.3.5
   H2O + dAMP -> Phosphate + Deoxyadenosine  (cytosol_0)
   Genes: Pseudogracilibacillus_sp._MAG_01__testmultiplegenomes.RAST.CDS.1634

40. GTP diphosphohydrolase diphosphate forming (rxn00301_c0), EC 3.6.1.19, 3.6.1.8
   H2O + GTP -> PPi + 2 H+ + GMP  (cytosol_0)
   Genes: Pseudogracilibacillus_sp._MAG_01__testmultiplegenomes.RAST.CDS.1406 or Pseudogracilibacillus_sp._MAG_01__testmultiplegenomes.RAST.CDS.406

41. 2 Deoxyguanosine 5 diphosphate oxidized thioredoxin 2 oxidoreductase (rxn05233_c0), EC 1.17.4.1
   GDP + trdrd -> H2O + dGDP + trdox  (cytosol_0)
   Genes: Pseudogracilibacillus_sp._MAG_01__testmultiplegenomes.RAST.CDS.1678 or Pseudogracilibacillus_sp._MAG_01__testmultiplegenomes.RAST.CDS.173 or Pseudogracilibacillus_sp._MAG_01__testmultiplegenomes.RAST.CDS.1241

42. ATP diphosphohydrolase diphosphate forming (rxn00063_c0), EC 3.6.1.8
   H2O + ATP -> PPi + AMP + 2 H+  (cytosol_0)
   Genes: Pseudogracilibacillus_sp._MAG_01__testmultiplegenomes.RAST.CDS.1406 or Pseudogracilibacillus_sp._MAG_01__testmultiplegenomes.RAST.CDS.406

43. ATP dIDP phosphotransferase (rxn02517_c0), EC 2.7.4.6
   ATP + dIDP <-> ADP + dITP  (cytosol_0)
   Genes: Pseudogracilibacillus_sp._MAG_01__testmultiplegenomes.RAST.CDS.399

44. 2'-Deoxyinosine-5'-triphosphate pyrophosphohydrolase (rxn02518_c0), EC 3.6.1.-, 3.6.1.19
   H2O + dITP -> PPi + 2 H+ + dIMP  (cytosol_0)
   Genes: Pseudogracilibacillus_sp._MAG_01__testmultiplegenomes.RAST.CDS.1378

45. (S)(+)-Allantoin amidohydrolase (rxn15334_c0), EC 3.5.2.5
   H2O + (S)-(+)-allantoin -> H+ + Allantoate  (cytosol_0)
   Genes: Pseudogracilibacillus_sp._MAG_01__testmultiplegenomes.RAST.CDS.815

46. Inosine 5'-triphosphate pyrophosphohydrolase (rxn00514_c0), EC 3.6.1.-, 3.6.1.19, 3.6.1.8
   H2O + ITP -> PPi + 2 H+ + IMP  (cytosol_0)
   Genes: Pseudogracilibacillus_sp._MAG_01__testmultiplegenomes.RAST.CDS.1378

47. ATP IDP phosphotransferase (rxn00515_c0), EC 2.7.4.6
   ATP + IDP <-> ADP + ITP  (cytosol_0)
   Genes: Pseudogracilibacillus_sp._MAG_01__testmultiplegenomes.RAST.CDS.399

48. ITP phosphohydrolase (rxn00513_c0), EC 3.6.1.-, 3.6.1.15, 3.6.1.5
   H2O + ITP -> Phosphate + H+ + IDP  (cytosol_0)
   Genes: Pseudogracilibacillus_sp._MAG_01__testmultiplegenomes.RAST.CDS.1611

Genes: Pseudogracilibacillus_sp._MAG_01__testmultiplegenomes.RAST.CDS.511, Pseudogracilibacillus_sp._MAG_01__testmultiplegenomes.RAST.CDS.1691, Pseudogracilibacillus_sp._MAG_01__testmultiplegenomes.RAST.CDS.475, Pseudogracilibacillus_sp._MAG_01__testmultiplegenomes.RAST.CDS.1567, Pseudogracilibacillus_sp._MAG_01__testmultiplegenomes.RAST.CDS.1372, Pseudogracilibacillus_sp._MAG_01__testmultiplegenomes.RAST.CDS.96, Pseudogracilibacillus_sp._MAG_01__testmultiplegenomes.RAST.CDS.1378, Pseudogracilibacillus_sp._MAG_01__testmultiplegenomes.RAST.CDS.97, Pseudogracilibacillus_sp._MAG_01__testmultiplegenomes.RAST.CDS.1261, Pseudogracilibacillus_sp._MAG_01__testmultiplegenomes.RAST.CDS.203, Pseudogracilibacillus_sp._MAG_01__testmultiplegenomes.RAST.CDS.1634, Pseudogracilibacillus_sp._MAG_01__testmultiplegenomes.RAST.CDS.918, Pseudogracilibacillus_sp._MAG_01__testmultiplegenomes.RAST.CDS.558, Pseudogracilibacillus_sp._MAG_01__testmultiplegenomes.RAST.CDS.900, Pseudogracilibacillus_sp._MAG_01__testmultiplegenomes.RAST.CDS.1374, Pseudogracilibacillus_sp._MAG_01__testmultiplegenomes.RAST.CDS.399, Pseudogracilibacillus_sp._MAG_01__testmultiplegenomes.RAST.CDS.1199, Pseudogracilibacillus_sp._MAG_01__testmultiplegenomes.RAST.CDS.402, Pseudogracilibacillus_sp._MAG_01__testmultiplegenomes.RAST.CDS.1370, Pseudogracilibacillus_sp._MAG_01__testmultiplegenomes.RAST.CDS.1302, Pseudogracilibacillus_sp._MAG_01__testmultiplegenomes.RAST.CDS.401, Pseudogracilibacillus_sp._MAG_01__testmultiplegenomes.RAST.CDS.1375, Pseudogracilibacillus_sp._MAG_01__testmultiplegenomes.RAST.CDS.65, Pseudogracilibacillus_sp._MAG_01__testmultiplegenomes.RAST.CDS.1406, Pseudogracilibacillus_sp._MAG_01__testmultiplegenomes.RAST.CDS.406, Pseudogracilibacillus_sp._MAG_01__testmultiplegenomes.RAST.CDS.1373, Pseudogracilibacillus_sp._MAG_01__testmultiplegenomes.RAST.CDS.1611, Pseudogracilibacillus_sp._MAG_01__testmultiplegenomes.RAST.CDS.1678, Pseudogracilibacillus_sp._MAG_01__testmultiplegenomes.RAST.CDS.173, Pseudogracilibacillus_sp._MAG_01__testmultiplegenomes.RAST.CDS.1241, Pseudogracilibacillus_sp._MAG_01__testmultiplegenomes.RAST.CDS.1371, Pseudogracilibacillus_sp._MAG_01__testmultiplegenomes.RAST.CDS.815